Organism: Acidithiobacillus marinus. Proteins placed by automatic annotation (unreviewed entries).

Sub-pathway: acetyl-CoA from acetate
Step 1 of 2: acetate kinase (EC 2.7.2.1). Genes: ackA (B1757_11400, A0A2I1DJP9)
  acetate + ATP = acetyl phosphate + ADP [RHEA:11352]

Pathway: acetyl-CoA biosynthesis (metabolic intermediate biosynthesis) in Acidithiobacillus marinus.
